Organism: Physcomitrium patens
Source: MapMan bin assignment (PLAZA 5.0)

Subunit TOP6A (1):
- LOC112286173 (DNA topoisomerase 6 subunit A)

Subunit TOP6B (1):
LOC112275286

MapMan bin: Cell cycle organisation > DNA replication > endoreduplication > somatic DNA topoisomerase VI complex
Identifier: 13.2.6.1
Parent bin: Cell cycle organisation > DNA replication > endoreduplication
Child terms with annotated genes: Cell cycle organisation > DNA replication > endoreduplication > somatic DNA topoisomerase VI complex > subunit TOP6A (1); Cell cycle organisation > DNA replication > endoreduplication > somatic DNA topoisomerase VI complex > subunit TOP6B (1)
